A KEGG organism pathway
Organism: Phytophthora sojae (Eukaryotes > Protists > Stramenopiles > Oomycetes)
Derived from the reference map by orthology, which does not show that the pathway is active here.

Reaction sequence 1:
(1) Acyl-CoA + Acetyl-CoA => 3-Oxoacyl-CoA. Acyl-CoA + Acetyl-CoA <=> CoA + 3-Oxoacyl-CoA (R00391, EC 2.3.1.16). Catalysed by acetyl-CoA acyltransferase 2: PHYSODRAFT_480767; acetyl-CoA acyltransferase: PHYSODRAFT_559946.
(2) 3-Oxoacyl-CoA <=> (3S)-3-Hydroxyacyl-CoA. (3S)-3-Hydroxyacyl-CoA + NAD+ <=> 3-Oxoacyl-CoA + NADH + H+ (R01778, EC 1.1.1.211, 1.1.1.35). Catalysed by 3-hydroxyacyl-CoA dehydrogenase: PHYSODRAFT_565338; enoyl-CoA hydratase / long-chain 3-hydroxyacyl-CoA dehydrogenase: PHYSODRAFT_355849.
(3) (3S)-3-Hydroxyacyl-CoA <=> trans-2,3-Dehydroacyl-CoA. (3S)-3-Hydroxyacyl-CoA <=> trans-2,3-Dehydroacyl-CoA + H2O (R02685, EC 4.2.1.17). Catalysed by enoyl-CoA hydratase: PHYSODRAFT_285389; enoyl-CoA hydratase / long-chain 3-hydroxyacyl-CoA dehydrogenase: PHYSODRAFT_355849.
(4) trans-2,3-Dehydroacyl-CoA => Acyl-CoA. Acyl-CoA + NADP+ <=> trans-2,3-Dehydroacyl-CoA + NADPH + H+ (R07162, EC 1.3.1.38). Catalysed by mitochondrial enoyl-[acyl-carrier protein] reductase / trans-2-enoyl-CoA reductase: PHYSODRAFT_545994.
(5) From the substrate of step 1: Butanoyl-CoA + Acetyl-CoA => 3-Oxohexanoyl-CoA. Acetyl-CoA + Butanoyl-CoA <=> CoA + 3-Oxohexanoyl-CoA (R01177, EC 2.3.1.16). Catalysed by acetyl-CoA acyltransferase 2: PHYSODRAFT_480767; acetyl-CoA acyltransferase: PHYSODRAFT_559946.
(6) 3-Oxohexanoyl-CoA <=> (S)-Hydroxyhexanoyl-CoA. (S)-Hydroxyhexanoyl-CoA + NAD+ <=> 3-Oxohexanoyl-CoA + NADH + H+ (R04748, EC 1.1.1.211, 1.1.1.35). Catalysed by 3-hydroxyacyl-CoA dehydrogenase: PHYSODRAFT_565338; enoyl-CoA hydratase / long-chain 3-hydroxyacyl-CoA dehydrogenase: PHYSODRAFT_355849.
(7) (S)-Hydroxyhexanoyl-CoA <=> trans-Hex-2-enoyl-CoA. (S)-Hydroxyhexanoyl-CoA <=> trans-Hex-2-enoyl-CoA + H2O (R04749, EC 4.2.1.17). Catalysed by enoyl-CoA hydratase: PHYSODRAFT_285389; enoyl-CoA hydratase / long-chain 3-hydroxyacyl-CoA dehydrogenase: PHYSODRAFT_355849.
(8) trans-Hex-2-enoyl-CoA => Hexanoyl-CoA. trans-Hex-2-enoyl-CoA + NADPH + H+ <=> Hexanoyl-CoA + NADP+ (R06985, EC 1.3.1.38). Catalysed by mitochondrial enoyl-[acyl-carrier protein] reductase / trans-2-enoyl-CoA reductase: PHYSODRAFT_545994.
(9) Hexanoyl-CoA + Acetyl-CoA => 3-Oxooctanoyl-CoA. Hexanoyl-CoA + Acetyl-CoA <=> CoA + 3-Oxooctanoyl-CoA (R04747, EC 2.3.1.16). Catalysed by acetyl-CoA acyltransferase 2: PHYSODRAFT_480767; acetyl-CoA acyltransferase: PHYSODRAFT_559946.
(10) 3-Oxooctanoyl-CoA <=> (S)-3-Hydroxyoctanoyl-CoA. (S)-3-Hydroxyoctanoyl-CoA + NAD+ <=> 3-Oxooctanoyl-CoA + NADH + H+ (R04745, EC 1.1.1.211, 1.1.1.35). Catalysed by 3-hydroxyacyl-CoA dehydrogenase: PHYSODRAFT_565338; enoyl-CoA hydratase / long-chain 3-hydroxyacyl-CoA dehydrogenase: PHYSODRAFT_355849.
(11) (S)-3-Hydroxyoctanoyl-CoA <=> trans-Oct-2-enoyl-CoA. (S)-3-Hydroxyoctanoyl-CoA <=> trans-Oct-2-enoyl-CoA + H2O (R04746, EC 4.2.1.17). Catalysed by enoyl-CoA hydratase: PHYSODRAFT_285389; enoyl-CoA hydratase / long-chain 3-hydroxyacyl-CoA dehydrogenase: PHYSODRAFT_355849.
(12) trans-Oct-2-enoyl-CoA => Octanoyl-CoA. Octanoyl-CoA + NADP+ <=> trans-Oct-2-enoyl-CoA + NADPH + H+ (R03776, EC 1.3.1.38). Catalysed by mitochondrial enoyl-[acyl-carrier protein] reductase / trans-2-enoyl-CoA reductase: PHYSODRAFT_545994.
(13) Octanoyl-CoA + Acetyl-CoA => 3-Oxodecanoyl-CoA. Octanoyl-CoA + Acetyl-CoA <=> CoA + 3-Oxodecanoyl-CoA (R03778, EC 2.3.1.16). Catalysed by acetyl-CoA acyltransferase 2: PHYSODRAFT_480767; acetyl-CoA acyltransferase: PHYSODRAFT_559946.
(14) 3-Oxodecanoyl-CoA <=> (S)-Hydroxydecanoyl-CoA. (S)-Hydroxydecanoyl-CoA + NAD+ <=> 3-Oxodecanoyl-CoA + NADH + H+ (R04743, EC 1.1.1.211, 1.1.1.35). Catalysed by 3-hydroxyacyl-CoA dehydrogenase: PHYSODRAFT_565338; enoyl-CoA hydratase / long-chain 3-hydroxyacyl-CoA dehydrogenase: PHYSODRAFT_355849.
(15) (S)-Hydroxydecanoyl-CoA <=> trans-Dec-2-enoyl-CoA. (S)-Hydroxydecanoyl-CoA <=> trans-Dec-2-enoyl-CoA + H2O (R04744, EC 4.2.1.17). Catalysed by enoyl-CoA hydratase: PHYSODRAFT_285389; enoyl-CoA hydratase / long-chain 3-hydroxyacyl-CoA dehydrogenase: PHYSODRAFT_355849.
(16) trans-Dec-2-enoyl-CoA => Decanoyl-CoA. Decanoyl-CoA + NADP+ <=> trans-Dec-2-enoyl-CoA + NADPH + H+ (R04753, EC 1.3.1.38). Catalysed by mitochondrial enoyl-[acyl-carrier protein] reductase / trans-2-enoyl-CoA reductase: PHYSODRAFT_545994.
(17) Decanoyl-CoA + Acetyl-CoA => 3-Oxododecanoyl-CoA. Decanoyl-CoA + Acetyl-CoA <=> CoA + 3-Oxododecanoyl-CoA (R04742, EC 2.3.1.16). Catalysed by acetyl-CoA acyltransferase 2: PHYSODRAFT_480767; acetyl-CoA acyltransferase: PHYSODRAFT_559946.
(18) 3-Oxododecanoyl-CoA <=> (S)-3-Hydroxydodecanoyl-CoA. (S)-3-Hydroxydodecanoyl-CoA + NAD+ <=> 3-Oxododecanoyl-CoA + NADH + H+ (R04741, EC 1.1.1.211, 1.1.1.35). Catalysed by 3-hydroxyacyl-CoA dehydrogenase: PHYSODRAFT_565338; enoyl-CoA hydratase / long-chain 3-hydroxyacyl-CoA dehydrogenase: PHYSODRAFT_355849.
(19) (S)-3-Hydroxydodecanoyl-CoA <=> 2-trans-Dodecenoyl-CoA. (S)-3-Hydroxydodecanoyl-CoA <=> 2-trans-Dodecenoyl-CoA + H2O (R04170, EC 4.2.1.17). Catalysed by enoyl-CoA hydratase: PHYSODRAFT_285389; enoyl-CoA hydratase / long-chain 3-hydroxyacyl-CoA dehydrogenase: PHYSODRAFT_355849.
(20) 2-trans-Dodecenoyl-CoA => Lauroyl-CoA. Lauroyl-CoA + NADP+ <=> 2-trans-Dodecenoyl-CoA + NADPH + H+ (R03856, EC 1.3.1.38). Catalysed by mitochondrial enoyl-[acyl-carrier protein] reductase / trans-2-enoyl-CoA reductase: PHYSODRAFT_545994.
(21) Lauroyl-CoA + Acetyl-CoA => 3-Oxotetradecanoyl-CoA. Lauroyl-CoA + Acetyl-CoA <=> CoA + 3-Oxotetradecanoyl-CoA (R03858, EC 2.3.1.16). Catalysed by acetyl-CoA acyltransferase 2: PHYSODRAFT_480767; acetyl-CoA acyltransferase: PHYSODRAFT_559946.
(22) 3-Oxotetradecanoyl-CoA <=> (S)-3-Hydroxytetradecanoyl-CoA. (S)-3-Hydroxytetradecanoyl-CoA + NAD+ <=> 3-Oxotetradecanoyl-CoA + NADH (R04739, EC 1.1.1.211, 1.1.1.35). Catalysed by 3-hydroxyacyl-CoA dehydrogenase: PHYSODRAFT_565338; enoyl-CoA hydratase / long-chain 3-hydroxyacyl-CoA dehydrogenase: PHYSODRAFT_355849.
(23) (S)-3-Hydroxytetradecanoyl-CoA <=> trans-Tetradec-2-enoyl-CoA. (S)-3-Hydroxytetradecanoyl-CoA <=> trans-Tetradec-2-enoyl-CoA + H2O (R04740, EC 4.2.1.17). Catalysed by enoyl-CoA hydratase: PHYSODRAFT_285389; enoyl-CoA hydratase / long-chain 3-hydroxyacyl-CoA dehydrogenase: PHYSODRAFT_355849.
(24) trans-Tetradec-2-enoyl-CoA => Tetradecanoyl-CoA. Tetradecanoyl-CoA + NADP+ <=> trans-Tetradec-2-enoyl-CoA + NADPH + H+ (R03989, EC 1.3.1.38). Catalysed by mitochondrial enoyl-[acyl-carrier protein] reductase / trans-2-enoyl-CoA reductase: PHYSODRAFT_545994.
(25) Tetradecanoyl-CoA + Acetyl-CoA => 3-Oxopalmitoyl-CoA. Tetradecanoyl-CoA + Acetyl-CoA <=> CoA + 3-Oxopalmitoyl-CoA (R03991, EC 2.3.1.16). Catalysed by acetyl-CoA acyltransferase 2: PHYSODRAFT_480767; acetyl-CoA acyltransferase: PHYSODRAFT_559946.
(26) 3-Oxopalmitoyl-CoA <=> (S)-3-Hydroxyhexadecanoyl-CoA. (S)-3-Hydroxyhexadecanoyl-CoA + NAD+ <=> 3-Oxopalmitoyl-CoA + NADH + H+ (R04737, EC 1.1.1.211, 1.1.1.35). Catalysed by 3-hydroxyacyl-CoA dehydrogenase: PHYSODRAFT_565338; enoyl-CoA hydratase / long-chain 3-hydroxyacyl-CoA dehydrogenase: PHYSODRAFT_355849.
(27) (S)-3-Hydroxyhexadecanoyl-CoA <=> trans-Hexadec-2-enoyl-CoA. (S)-3-Hydroxyhexadecanoyl-CoA <=> trans-Hexadec-2-enoyl-CoA + H2O (R04738, EC 4.2.1.17). Catalysed by enoyl-CoA hydratase: PHYSODRAFT_285389; enoyl-CoA hydratase / long-chain 3-hydroxyacyl-CoA dehydrogenase: PHYSODRAFT_355849.
(28) trans-Hexadec-2-enoyl-CoA => Palmitoyl-CoA. Palmitoyl-CoA + NADP+ <=> trans-Hexadec-2-enoyl-CoA + NADPH + H+ (R01278, EC 1.3.1.38). Catalysed by mitochondrial enoyl-[acyl-carrier protein] reductase / trans-2-enoyl-CoA reductase: PHYSODRAFT_545994.

Further reactions:
Palmitoyl-CoA => Hexadecanoic acid. Palmitoyl-CoA + H2O <=> CoA + Hexadecanoic acid (R01274, EC 3.1.2.22). Catalysed by palmitoyl-protein thioesterase: PHYSODRAFT_254379, PHYSODRAFT_254965, PHYSODRAFT_259632, PHYSODRAFT_321259, PHYSODRAFT_325017, PHYSODRAFT_328799, PHYSODRAFT_333141, PHYSODRAFT_337655, PHYSODRAFT_342522, PHYSODRAFT_474249, PHYSODRAFT_483748, PHYSODRAFT_483835, PHYSODRAFT_485887, PHYSODRAFT_486033, PHYSODRAFT_496176, PHYSODRAFT_497378, PHYSODRAFT_498237, PHYSODRAFT_500144, PHYSODRAFT_501480, PHYSODRAFT_503200, PHYSODRAFT_555467.
Malonyl-CoA + Very-long-chain acyl-CoA => Very-long-chain 3-oxoacyl-CoA. Very-long-chain acyl-CoA + Malonyl-CoA <=> Very-long-chain 3-oxoacyl-CoA + CO2 + CoA (R10825, EC 2.3.1.199). Catalysed by elongation of very long chain fatty acids protein 6: PHYSODRAFT_544717; elongation of very long chain fatty acids protein 4: PHYSODRAFT_352093, PHYSODRAFT_354308.
Very-long-chain 3-oxoacyl-CoA => Very-long-chain (3R)-3-hydroxyacyl-CoA. Very-long-chain (3R)-3-hydroxyacyl-CoA + NADP+ <=> Very-long-chain 3-oxoacyl-CoA + NADPH + H+ (R10826, EC 1.1.1.330). Catalysed by 17beta-estradiol 17-dehydrogenase / very-long-chain 3-oxoacyl-CoA reductase: PHYSODRAFT_286458.
Very-long-chain (3R)-3-hydroxyacyl-CoA => Very-long-chain trans-2,3-dehydroacyl-CoA. Very-long-chain (3R)-3-hydroxyacyl-CoA <=> Very-long-chain trans-2,3-dehydroacyl-CoA + H2O (R10827, EC 4.2.1.134). Catalysed by very-long-chain (3R)-3-hydroxyacyl-CoA dehydratase: PHYSODRAFT_433551.
Very-long-chain trans-2,3-dehydroacyl-CoA => Long-chain acyl-CoA. Very-long-chain acyl-CoA + NADP+ <=> Very-long-chain trans-2,3-dehydroacyl-CoA + NADPH + H+ (R10828, EC 1.3.1.93). Catalysed by very-long-chain enoyl-CoA reductase: PHYSODRAFT_285961.

Compounds on the reference map, across all species:
Acetyl-CoA; Acyl-CoA; Malonyl-CoA; Butanoyl-CoA; Palmitoyl-CoA; Fatty acid; Hexadecanoic acid; 3-Oxoacyl-CoA; 2,3-Dehydroacyl-CoA; Long-chain fatty acid; (3S)-3-Hydroxyacyl-CoA; trans-2,3-Dehydroacyl-CoA; Lauroyl-CoA; Octanoyl-CoA; Tetradecanoyl-CoA; Long-chain acyl-CoA; 2-trans-Dodecenoyl-CoA; (S)-3-Hydroxyhexadecanoyl-CoA; 3-Oxopalmitoyl-CoA; (S)-3-Hydroxytetradecanoyl-CoA; 3-Oxotetradecanoyl-CoA; (S)-3-Hydroxydodecanoyl-CoA; 3-Oxododecanoyl-CoA; (S)-Hydroxydecanoyl-CoA; 3-Oxodecanoyl-CoA; (S)-3-Hydroxyoctanoyl-CoA; 3-Oxooctanoyl-CoA; (S)-Hydroxyhexanoyl-CoA; 3-Oxohexanoyl-CoA; Hexanoyl-CoA; trans-Hex-2-enoyl-CoA; trans-Hexadec-2-enoyl-CoA; trans-Tetradec-2-enoyl-CoA; Decanoyl-CoA; trans-Dec-2-enoyl-CoA; trans-Oct-2-enoyl-CoA; Very-long-chain acyl-CoA; Very-long-chain 3-oxoacyl-CoA; Very-long-chain (3R)-3-hydroxyacyl-CoA; Very-long-chain trans-2,3-dehydroacyl-CoA

The pathway described above: Fatty acid elongation - Phytophthora sojae
KEGG pathway psoj00062
Class: Metabolism > Lipid metabolism

Modules complete in this genome:
Fatty acid elongation in endoplasmic reticulum (M00415)
Fatty acid elongation in mitochondria (M00085)

Related pathways:
Fatty acid degradation
